Transport, Inner Membrane in Nautilia profundicola AmH
Subsystem of EMBL GEMs Nautilia profundicola AmH, a genome-scale metabolic model of Nautilia profundicola AmH. It holds 62 reactions and 12 genes.
The model file names no subsystems; reactions are grouped by the subsystem or pathway that their identifiers have in BiGG, VMH, KEGG or MetaCyc, so a group may be only a fragment of its pathway.

- 1,2-Diacyl-sn-glycerol (didodecanoyl, n-C12:0) [periplasm] => 1,2-Diacyl-sn-glycerol (didodecanoyl, n-C12:0) [cytosol]. 1,2 diacylglycerol transport via flipping (periplasm to cytoplasm, n-C12:0), no gene assigned.
- 1,2-Diacyl-sn-glycerol (ditetradecanoyl, n-C14:0) [periplasm] => 1,2-Diacyl-sn-glycerol (ditetradecanoyl, n-C14:0) [cytosol]. 1,2 diacylglycerol transport via flipping (periplasm to cytoplasm, n-C14:0), no gene assigned.
- 1,2-Diacyl-sn-glycerol (ditetradec-7-enoyl, n-C14:1) [periplasm] => 1,2-Diacyl-sn-glycerol (ditetradec-7-enoyl, n-C14:1) [cytosol]. 1,2 diacylglycerol transport via flipping (periplasm to cytoplasm, n-C14:1), no gene assigned.
- 1,2-Diacyl-sn-glycerol (dihexadecanoyl, n-C16:0) [periplasm] => 1,2-Diacyl-sn-glycerol (dihexadecanoyl, n-C16:0) [cytosol]. 1,2 diacylglycerol transport via flipping (periplasm to cytoplasm, n-C16:0), no gene assigned.
- 1,2-Diacyl-sn-glycerol (dihexadec-9-enoyl, n-C16:1) [periplasm] => 1,2-Diacyl-sn-glycerol (dihexadec-9-enoyl, n-C16:1) [cytosol]. 1,2 diacylglycerol transport via flipping (periplasm to cytoplasm, n-C16:1), no gene assigned.
- 1,2-Diacyl-sn-glycerol (dioctadecanoyl, n-C18:0) [periplasm] => 1,2-Diacyl-sn-glycerol (dioctadecanoyl, n-C18:0) [cytosol]. 1,2 diacylglycerol transport via flipping (periplasm to cytoplasm, n-C18:0), no gene assigned.
- 1,2-Diacyl-sn-glycerol (dioctadec-11-enoyl, n-C18:1) [periplasm] => 1,2-Diacyl-sn-glycerol (dioctadec-11-enoyl, n-C18:1) [cytosol]. 1,2 diacylglycerol transport via flipping (periplasm to cytoplasm, n-C18:1), no gene assigned.
- 2-Acyl-sn-glycero-3-phosphoethanolamine (n-C12:0) [periplasm] => 2-Acyl-sn-glycero-3-phosphoethanolamine (n-C12:0) [cytosol]. 2-Acyl-sn-glycero-3-phosphoethanolamine (n-C12:0) transporter via facilitated diffusion (periplasm), no gene assigned.
- 2-Acyl-sn-glycero-3-phosphoethanolamine (n-C14:0) [periplasm] => 2-Acyl-sn-glycero-3-phosphoethanolamine (n-C14:0) [cytosol]. 2-Acyl-sn-glycero-3-phosphoethanolamine (n-C14:0) transporter via facilitated diffusion (periplasm), no gene assigned.
- 2-Acyl-sn-glycero-3-phosphoethanolamine (n-C14:1) [periplasm] => 2-Acyl-sn-glycero-3-phosphoethanolamine (n-C14:1) [cytosol]. 2-Acyl-sn-glycero-3-phosphoethanolamine (n-C14:1) transporter via facilitated diffusion (periplasm), no gene assigned.
- 2-Acyl-sn-glycero-3-phosphoethanolamine (n-C18:0) [periplasm] => 2-Acyl-sn-glycero-3-phosphoethanolamine (n-C18:0) [cytosol]. 2-Acyl-sn-glycero-3-phosphoethanolamine (n-C18:0) transporter via facilitated diffusion (periplasm), no gene assigned.
- 2-Acyl-sn-glycero-3-phosphoglycerol (n-C14:1) [periplasm] => 2-Acyl-sn-glycero-3-phosphoglycerol (n-C14:1) [cytosol]. 2-Acyl-sn-glycero-3-phosphoglycerol (n-C14:1) transporter via facilitated diffusion (periplasm), no gene assigned.
- 2-Acyl-sn-glycero-3-phosphoglycerol (n-C16:1) [periplasm] => 2-Acyl-sn-glycero-3-phosphoglycerol (n-C16:1) [cytosol]. 2-Acyl-sn-glycero-3-phosphoglycerol (n-C16:1) transporter via facilitated diffusion (periplasm), no gene assigned.
- 2-Acyl-sn-glycero-3-phosphoglycerol (n-C18:1) [periplasm] => 2-Acyl-sn-glycero-3-phosphoglycerol (n-C18:1) [cytosol]. 2-Acyl-sn-glycero-3-phosphoglycerol (n-C18:1) transporter via facilitated diffusion (periplasm), no gene assigned.
- H+ [periplasm] + 4-Hydroxybenzaldehyde [periplasm] => H+ [cytosol] + 4-Hydroxybenzaldehyde [cytosol]. 4-hydroxybenzoaldehyde transport in via proton symport  (periplasm), no gene assigned.
- Acetate [periplasm] + Sodium [periplasm] <=> Acetate [cytosol] + Sodium [cytosol]. Na+/Acetate symport (periplasm), encoded by WP_015902581.1.
- Adenine [periplasm] + H+ [periplasm] <=> Adenine [cytosol] + H+ [cytosol]. Adenine transport via proton symport (reversible) (periplasm), encoded by WP_012663941.1.
- Agmatine [cytosol] + L-Arginine [periplasm] <=> L-Arginine [cytosol] + Agmatine [periplasm]. Arginine/agmatine antiport (periplasm), encoded by WP_012663440.1.
- H+ [periplasm] + Benzaldehyde [periplasm] => H+ [cytosol] + Benzaldehyde [cytosol]. Benzaldehyde transport in via proton symport (periplasm), no gene assigned.
- CO2 [periplasm] <=> CO2 [cytosol]. CO2 transporter via diffusion (periplasm), spontaneous (no gene).
- ATP [cytosol] + CoA [cytosol] + H+ [periplasm] + Isobutyrate [periplasm] => AMP [cytosol] + H+ [cytosol] + Diphosphate [cytosol] + Isobutyryl-CoA [cytosol]. Fatty-acid--CoA ligase (isobutanoate transport via vectoral Co-A coupling), encoded by WP_015901794.1.
- ATP [cytosol] + CoA [cytosol] + Butyrate (n-C4:0) [periplasm] + H+ [periplasm] => AMP [cytosol] + Butanoyl-CoA [cytosol] + H+ [cytosol] + Diphosphate [cytosol]. Fatty-acid--CoA ligase (butanoate transport via vectoral Co-A coupling), encoded by WP_015901794.1.
- ATP [cytosol] + CoA [cytosol] + H+ [periplasm] + 3-Methylbutanoic acid [periplasm] => AMP [cytosol] + H+ [cytosol] + Diphosphate [cytosol] + Isovaleryl-CoA [cytosol]. Fatty-acid--CoA ligase (isovalerate transport via vectoral Co-A coupling), encoded by WP_015901794.1.
- Enterochelin [cytosol] + H+ [periplasm] => H+ [cytosol] + Enterochelin [periplasm]. Enterochelin transport (secretion), no gene assigned.
- Glycolate [periplasm] + H+ [periplasm] <=> Glycolate [cytosol] + H+ [cytosol]. Glycolate transport via proton symport, reversible (periplasm), no gene assigned.
- Glycolate [periplasm] + Sodium [periplasm] => Glycolate [cytosol] + Sodium [cytosol]. Glycolate transport via sodium symport (periplasm), encoded by WP_015902581.1.
- Glycerol [cytosol] <=> Glycerol [periplasm]. Glycerol transport via channel (periplasm), spontaneous (no gene).
- Guanine [periplasm] + H+ [periplasm] => Guanine [cytosol] + H+ [cytosol]. Guanine transport in via proton symport (periplasm), encoded by WP_012663941.1.
- H2O [periplasm] <=> H2O [cytosol]. H2O transport via diffusion (periplasm), spontaneous (no gene).
- Hydrogen sulfide [cytosol] => Hydrogen sulfide [periplasm]. H2s transport (periplasm), spontaneous (no gene).
- H2 [periplasm] <=> H2 [cytosol]. Hydrogen transport diffusion (periplasm), spontaneous (no gene).
- H+ [periplasm] + Hypoxanthine [periplasm] => H+ [cytosol] + Hypoxanthine [cytosol]. Hypoxanthine transport in via proton symport (periplasm), encoded by WP_012663941.1.
- ATP [cytosol] + H2O [cytosol] + KDO(2)-lipid IV(A) [cytosol] => ADP [cytosol] + H+ [cytosol] + Phosphate [cytosol] + KDO(2)-lipid IV(A) [periplasm]. KDO(2)-lipid IV A transport via ABC system (periplasm), encoded by WP_012663823.1 or WP_015901748.1.
- Methanol [periplasm] <=> Methanol [cytosol]. Methanol reversible transport via diffusion (periplasm), spontaneous (no gene).
- H+ [periplasm] + Nitrate [periplasm] => H+ [cytosol] + Nitrate [cytosol]. Nitrate transport in via proton symport (periplasm), no gene assigned.
- Formate [cytosol] + Oxalate [periplasm] <=> Oxalate [cytosol] + Formate [periplasm]. Oxalate:Formate antiporter (periplasm), no gene assigned.
- ATP [cytosol] + H2O [cytosol] + 1,2-didodecanoyl-sn-glycerol 3-phosphate [cytosol] => ADP [cytosol] + H+ [cytosol] + Phosphate [cytosol] + 1,2-didodecanoyl-sn-glycerol 3-phosphate [periplasm]. Phosphatidate transport via ABC system (n-C12:0, periplasm), encoded by WP_012663823.1 or WP_015901748.1.
- ATP [cytosol] + H2O [cytosol] + 1,2-ditetradecanoyl-sn-glycerol 3-phosphate [cytosol] => ADP [cytosol] + H+ [cytosol] + Phosphate [cytosol] + 1,2-ditetradecanoyl-sn-glycerol 3-phosphate [periplasm]. Phosphatidate transport via ABC system (n-C14:0, periplasm), encoded by WP_012663823.1 or WP_015901748.1.
- ATP [cytosol] + H2O [cytosol] + 1,2-ditetradec-7-enoyl-sn-glycerol 3-phosphate [cytosol] => ADP [cytosol] + H+ [cytosol] + Phosphate [cytosol] + 1,2-ditetradec-7-enoyl-sn-glycerol 3-phosphate [periplasm]. Phosphatidate transport via ABC system (n-C14:1, periplasm), encoded by WP_012663823.1 or WP_015901748.1.
- ATP [cytosol] + H2O [cytosol] + 1,2-dihexadecanoyl-sn-glycerol 3-phosphate [cytosol] => ADP [cytosol] + H+ [cytosol] + Phosphate [cytosol] + 1,2-dihexadecanoyl-sn-glycerol 3-phosphate [periplasm]. Phosphatidate transport via ABC system (n-C16:0, periplasm), encoded by WP_012663823.1 or WP_015901748.1.
- ATP [cytosol] + H2O [cytosol] + 1,2-dihexadec-9-enoyl-sn-glycerol 3-phosphate [cytosol] => ADP [cytosol] + H+ [cytosol] + Phosphate [cytosol] + 1,2-dihexadec-9-enoyl-sn-glycerol 3-phosphate [periplasm]. Phosphatidate transport via ABC system (n-C16:1, periplasm), encoded by WP_012663823.1 or WP_015901748.1.
- ATP [cytosol] + H2O [cytosol] + 1,2-dioctadecanoyl-sn-glycerol 3-phosphate [cytosol] => ADP [cytosol] + H+ [cytosol] + Phosphate [cytosol] + 1,2-dioctadecanoyl-sn-glycerol 3-phosphate [periplasm]. Phosphatidate transport via ABC system (n-C18:0, periplasm), encoded by WP_012663823.1 or WP_015901748.1.
- ATP [cytosol] + H2O [cytosol] + 1,2-dioctadec-11-enoyl-sn-glycerol 3-phosphate [cytosol] => ADP [cytosol] + H+ [cytosol] + Phosphate [cytosol] + 1,2-dioctadec-11-enoyl-sn-glycerol 3-phosphate [periplasm]. Phosphatidate transport via ABC system (n-C18:1, periplasm), encoded by WP_012663823.1 or WP_015901748.1.
- ATP [cytosol] + H2O [cytosol] + Phosphatidylethanolamine (didodecanoyl, n-C12:0) [cytosol] => ADP [cytosol] + H+ [cytosol] + Phosphate [cytosol] + Phosphatidylethanolamine (didodecanoyl, n-C12:0) [periplasm]. Phosphatidylethanolamine transport via ABC system (n-C12:0, periplasm), encoded by WP_012663823.1 or WP_015901748.1.
- ATP [cytosol] + H2O [cytosol] + Phosphatidylethanolamine (ditetradecanoyl, n-C14:0) [cytosol] => ADP [cytosol] + H+ [cytosol] + Phosphate [cytosol] + Phosphatidylethanolamine (ditetradecanoyl, n-C14:0) [periplasm]. Phosphatidylethanolamine transport via ABC system (n-C14:0, periplasm), encoded by WP_012663823.1 or WP_015901748.1.
- ATP [cytosol] + H2O [cytosol] + Phosphatidylethanolamine (ditetradec-7-enoyl, n-C14:1) [cytosol] => ADP [cytosol] + H+ [cytosol] + Phosphate [cytosol] + Phosphatidylethanolamine (ditetradec-7-enoyl, n-C14:1) [periplasm]. Phosphatidylethanolamine transport via ABC system (n-C14:1, periplasm), encoded by WP_012663823.1 or WP_015901748.1.
- ATP [cytosol] + H2O [cytosol] + Phosphatidylethanolamine (dihexadecanoyl, n-C16:0) [cytosol] => ADP [cytosol] + H+ [cytosol] + Phosphate [cytosol] + Phosphatidylethanolamine (dihexadecanoyl, n-C16:0) [periplasm]. Phosphatidylethanolamine transport via ABC system (n-C16:0, periplasm), encoded by WP_012663823.1 or WP_015901748.1.
- ATP [cytosol] + H2O [cytosol] + Phosphatidylethanolamine (dihexadec-9enoyl, n-C16:1) [cytosol] => ADP [cytosol] + H+ [cytosol] + Phosphate [cytosol] + Phosphatidylethanolamine (dihexadec-9enoyl, n-C16:1) [periplasm]. Phosphatidylethanolamine transport via ABC system (n-C16:1, periplasm), encoded by WP_012663823.1 or WP_015901748.1.
- ATP [cytosol] + H2O [cytosol] + Phosphatidylethanolamine (dioctadecanoyl, n-C18:0) [cytosol] => ADP [cytosol] + H+ [cytosol] + Phosphate [cytosol] + Phosphatidylethanolamine (dioctadecanoyl, n-C18:0) [periplasm]. Phosphatidylethanolamine transport via ABC system (n-C18:0, periplasm), encoded by WP_012663823.1 or WP_015901748.1.
- ATP [cytosol] + H2O [cytosol] + Phosphatidylethanolamine (dioctadec-11-enoyl, n-C18:1) [cytosol] => ADP [cytosol] + H+ [cytosol] + Phosphate [cytosol] + Phosphatidylethanolamine (dioctadec-11-enoyl, n-C18:1) [periplasm]. Phosphatidylethanolamine transport via ABC system (n-C18:1, periplasm), encoded by WP_012663823.1 or WP_015901748.1.
- ATP [cytosol] + H2O [cytosol] + Phosphatidylglycerol (ditetradec-7-enoyl, n-C14:1) [cytosol] => ADP [cytosol] + H+ [cytosol] + Phosphate [cytosol] + Phosphatidylglycerol (ditetradec-7-enoyl, n-C14:1) [periplasm]. Phosphatidylglycerol transport via ABC system (n-C14:1, periplasm), encoded by WP_012663823.1 or WP_015901748.1.
- ATP [cytosol] + H2O [cytosol] + Phosphatidylglycerol (dioctadec-11-enoyl, n-C18:1) [cytosol] => ADP [cytosol] + H+ [cytosol] + Phosphate [cytosol] + Phosphatidylglycerol (dioctadec-11-enoyl, n-C18:1) [periplasm]. Phosphatidylglycerol transport via ABC system (n-C18:1, periplasm), encoded by WP_012663823.1 or WP_015901748.1.
- ATP [cytosol] + H2O [cytosol] + Phosphatidylglycerophosphate (dihexadec-9-enoyl, n-C16:1) [cytosol] => ADP [cytosol] + H+ [cytosol] + Phosphate [cytosol] + Phosphatidylglycerophosphate (dihexadec-9-enoyl, n-C16:1) [periplasm]. Phosphatidylglycerophosphate transport via ABC system (n-C16:1, periplasm), encoded by WP_012663823.1 or WP_015901748.1.
- ATP [cytosol] + H2O [cytosol] + Phosphatidylglycerophosphate (dioctadec-11-enoyl, n-C18:1) [cytosol] => ADP [cytosol] + H+ [cytosol] + Phosphate [cytosol] + Phosphatidylglycerophosphate (dioctadec-11-enoyl, n-C18:1) [periplasm]. Phosphatidylglycerophosphate transport via ABC system (n-C18:1, periplasm), encoded by WP_012663823.1 or WP_015901748.1.
- ATP [cytosol] + H2O [cytosol] + Protoheme [cytosol] => ADP [cytosol] + H+ [cytosol] + Phosphate [cytosol] + Protoheme [periplasm]. Protoheme transport via ABC system (periplasm) (EC 3.6.3.41), encoded by WP_012663555.1 and WP_015902011.1 and WP_015902560.1.
- Sodium [periplasm] + Propionate (n-C3:0) [periplasm] => Sodium [cytosol] + Propionate (n-C3:0) [cytosol]. Na+/Propionate symporter (periplasm), no gene assigned.
- H+ [periplasm] + Phenylpropanoate [periplasm] <=> H+ [cytosol] + Phenylpropanoate [cytosol]. 3-phenylpropionate transport via proton symport, reversible (periplasm), encoded by WP_012663451.1.
- ATP [cytosol] + H2O [cytosol] + Putrescine [periplasm] => ADP [cytosol] + H+ [cytosol] + Phosphate [cytosol] + Putrescine [cytosol]. Putrescine transport via ABC system (periplasm) (EC 3.6.3.31), encoded by WP_012663515.1.
- ATP [cytosol] + Reduced glutathione [cytosol] + H2O [cytosol] => ADP [cytosol] + H+ [cytosol] + Phosphate [cytosol] + Reduced glutathione [periplasm]. Glutathione export via ABC system (cytoplasm to periplasm), encoded by WP_012663823.1.
- ATP [cytosol] + H2O [cytosol] + Reduced glutathione [periplasm] => ADP [cytosol] + Reduced glutathione [cytosol] + H+ [cytosol] + Phosphate [cytosol]. Reduced glutathione via ABC system (periplasm), no gene assigned.
- H+ [cytosol] + Indole [cytosol] => H+ [periplasm] + Indole [periplasm]. Indole transport via proton symport, irreversible (periplasm), encoded by WP_012663891.1.
- H+ [periplasm] + Indole [periplasm] <=> H+ [cytosol] + Indole [cytosol]. Indole transport via proton symport, reversible (periplasm), no gene assigned.